One subsystem of EMBL GEMs Deinococcus geothermalis DSM 11300, a genome-scale metabolic model of Deinococcus geothermalis DSM 11300: 6 reactions and 4 genes.
The model file names no subsystems; reactions are grouped by the subsystem or pathway that their identifiers have in BiGG, VMH, KEGG or MetaCyc, so a group may be only a fragment of its pathway.

1. Acetyl CoA C acyltransferase  decanoyl CoA, EC 2.3.1.16
   Acetyl-CoA + Decanoyl CoA <-> 3-Oxododecanoyl-CoA + CoA  (cytosol)
   Genes: WP_011529761.1

2. Acetyl CoA C acyltransferase  dodecanoyl CoA
   Acetyl-CoA + Dodecanoyl CoA n C120CoA <-> 3-Oxotetradecanoyl-CoA + CoA  (cytosol)
   Genes: WP_011529761.1

3. Acyl CoA dehydrogenase  2 methylbutnoyl CoA, EC 1.3.99.2
   O2 + 2 2-Methylbutanoyl-CoA -> 2 H2O + 2 Trans-2-Methylbut-2-enoyl-CoA  (cytosol)
   Genes: WP_011530313.1 or WP_011530364.1

4. Acyl CoA dehydrogenase  decanoyl CoA, EC 1.1.1, 1.3.99.3
   NAD+ + Decanoyl CoA <-> Trans-Dec-2-enoyl-CoA + H+ + NADH  (cytosol)
   Genes: WP_011530313.1

5. Acyl CoA dehydrogenase  dodecanoyl CoA
   NAD+ + Dodecanoyl CoA n C120CoA <-> H+ + NADH + Trans Dodec 2 enoyl CoA  (cytosol)
   Genes: WP_011530313.1

6. 3 hydroxyacyl CoA dehydrogenase
   NAD+ + 3-Hydroxy-2-methylpropanoate -> H+ + NADH + S Methylmalonate semialdehyde  (cytosol)
   Genes: WP_011529760.1

Genes: WP_011529761.1, WP_011530313.1, WP_011530364.1, WP_011529760.1

Subsystem: Lipids